Protoheme biosynthesis in Sphingobium chlorophenolicum L-1

Class: Porphyrin-containing compound metabolism. Proteins placed by automatic annotation (unreviewed entries).

Sub-pathway: protoheme from protoporphyrin-IX
Step 1 of 1: protoporphyrin ferrochelatase (EC 4.98.1.1); coproporphyrin ferrochelatase (EC 4.99.1.9). Genes: hemH (Sphch_3123, F6F2S7)
  heme b + 2 H(+) = protoporphyrin IX + Fe(2+) [RHEA:22584]
  Fe-coproporphyrin III + 2 H(+) = coproporphyrin III + Fe(2+) [RHEA:49572]
